KBase model GCF_000025125.1: Folate biosynthesis
Organism: Candidatus Atelocyanobacterium thalassa isolate ALOHA
13 reactions and 6 genes.
The model file names no subsystems; reactions are grouped by the subsystem or pathway that their identifiers have in BiGG, VMH, KEGG or MetaCyc, so a group may be only a fragment of its pathway.

reaction | equation | compartment | EC | gene rule | PMID
2-amino-4-hydroxy-6-hydroxymethyl-7,8-dihydropteridine-diphosphate:4-aminobenzoate 2-amino-4-hydroxydihydropteridine-6-methenyltransferase | ABEE + 2-Amino-4-hydroxy-6-hydroxymethyl-7-8-dihydropteridinediphosphate → PPi + H+ + Dihydropteroate | cytosol | 2.5.1.15 | UCYN_RS02525 | -
2-amino-4-hydroxy-6-hydroxymethyl-7,8-dihydropteridine:4-aminobenzoate 2-amino-4-hydroxydihydropteridine-6-methenyltransferase | ABEE + 6-hydroxymethyl dihydropterin ⇌ H2O + Dihydropteroate | cytosol | 2.5.1.15 | UCYN_RS02525 | -
7,8-dihydropteroate:L-glutamate ligase (ADP-forming) | ATP + L-Glutamate + Dihydropteroate → ADP + Phosphate + H+ + Dihydrofolate | cytosol | 6.3.2.12, 6.3.2.17 | UCYN_RS01125 | -
Tetrahydrobiopterin:NADP+ oxidoreductase | NADP + Tetrahydrobiopterin ⇌ NADPH + H+ + 6-Lactoyl-5,6,7,8-tetrahydropterin | cytosol | 1.1.1.153 | UCYN_RS03100 | -
6-Lactoyl-5,6,7,8-tetrahydropterin:NADP+ 2'-oxidoreductase | NADP + 6-Lactoyl-5,6,7,8-tetrahydropterin ⇌ NADPH + H+ + 6-Pyruvoyltetrahydropterin | cytosol | 1.1.1.153, 1.1.1.220 | UCYN_RS03100 | -
2-amino-4-hydroxy-6-(erythro-1,2,3-trihydroxypropyl) dihydropteridine triphosphate lyase | 7,8-Dihydroneopterin 3'-triphosphate ⇌ Triphosphate + 6-Pyruvoyltetrahydropterin | cytosol | 4.2.3.12 | UCYN_RS04535 | -
GTP 8,9-hydrolase | H2O + GTP → Formamidopyrimidine nucleoside triphosphate | cytosol | 3.5.4.16 | UCYN_RS03095 | -
formamidopyrimidine nucleoside triphosphate amidohydrolase | H2O + Formamidopyrimidine nucleoside triphosphate ⇌ Formate + H+ + 2,5-Diaminopyrimidine nucleoside triphosphate | cytosol | 3.5.4.16 | UCYN_RS03095 | -
2,5-Diaminopyrimidine nucleoside triphosphate mutase | 2,5-Diaminopyrimidine nucleoside triphosphate ⇌ 2,5-Diamino-6-(5'-triphosphoryl-3',4'-trihydroxy-2'-oxopentyl)- amino-4-oxopyrimidine | cytosol | 3.5.4.16 | UCYN_RS03095 | -
2-Amino-4-hydroxy-6-(erythro-1,2,3-trihydroxypropyl) dihydropteridine triphosphate hydrolase | 2,5-Diamino-6-(5'-triphosphoryl-3',4'-trihydroxy-2'-oxopentyl)- amino-4-oxopyrimidine → H2O + 7,8-Dihydroneopterin 3'-triphosphate | cytosol | 3.5.4.16 | UCYN_RS03095 | -
2-Amino-4-hydroxy-6-(erythro-1,2,3-trihydroxypropyl) dihydropteridine triphosphate phosphohydrolase (alkaline optimum) | 3 H2O + 7,8-Dihydroneopterin 3'-triphosphate → 3 Phosphate + 3 H+ + Dihydroneopterin | cytosol | 3.1.3.1 | - | -
2-amino-4-hydroxy-6-(D-erythro-1,2,3-trihydroxypropyl)-7,8-dihydropteridine glycolaldehyde-lyase | Dihydroneopterin ⇌ Glycolaldehyde + 6-hydroxymethyl dihydropterin | cytosol | 4.1.2.25 | UCYN_RS01580 | -
Tetrahydrofolate:L-glutamate gamma-ligase (ADP-forming) | ATP + L-Glutamate + Tetrahydrofolate → ADP + Phosphate + H+ + THF-L-glutamate | cytosol | 6.3.2.17 | UCYN_RS01125 | -

Genes: UCYN_RS02525, UCYN_RS01580, UCYN_RS03095, UCYN_RS03100, UCYN_RS04535, UCYN_RS01125